Organism: Tripterygium wilfordii
Source: MapMan bin assignment (PLAZA 5.0)

Genes assigned to this bin (1):
- TWI63G1140

MapMan bin: Cellular respiration > oxidative phosphorylation > cytochrome c oxidase complex > accessory assembly components > component COX16
Identifier: 2.4.5.2.4
Parent bin: Cellular respiration > oxidative phosphorylation > cytochrome c oxidase complex > accessory assembly components
